L-arginine degradation via AST pathway in Duganella aquatilis

Class: Amino-acid degradation. Proteins placed by automatic annotation (unreviewed entries).

Sub-pathway: L-glutamate and succinate from L-arginine
Step 2 of 5: N-succinylarginine dihydrolase (EC 3.5.3.23). Genes: astB (GJ698_23085, A0A844D4D3)
  N(2)-succinyl-L-arginine + 2 H2O + 2 H(+) = N(2)-succinyl-L-ornithine + 2 NH4(+) + CO2 [RHEA:19533]
Step 4 of 5: succinylglutamate-semialdehyde dehydrogenase (EC 1.2.1.71). Genes: astD (GJ698_23090, A0A844DFN6)
  N-succinyl-L-glutamate 5-semialdehyde + NAD(+) + H2O = N-succinyl-L-glutamate + NADH + 2 H(+) [RHEA:10812]
